Organism: Kalanchoe laxiflora
Source: PlantRegMap
Method: promoter scan with the factor's binding motif, no further support

Genes with the motif in their promoter (1784):
Kaladp0001s0038, Kaladp0001s0039, Kaladp0001s0043, Kaladp0001s0054, Kaladp0001s0084, Kaladp0001s0113, Kaladp0001s0128, Kaladp0001s0165, Kaladp0001s0166, Kaladp0001s0172, Kaladp0001s0185, Kaladp0001s0214, Kaladp0001s0271, Kaladp0001s0279, Kaladp0001s0309, Kaladp0002s0026, Kaladp0002s0031, Kaladp0002s0058, Kaladp0002s0068, Kaladp0002s0069, Kaladp0002s0084, Kaladp0002s0091, Kaladp0002s0102, Kaladp0002s0117, Kaladp0002s0118,
Kaladp0003s0010, Kaladp0003s0049, Kaladp0003s0092, Kaladp0003s0158, Kaladp0003s0161, Kaladp0003s0163, Kaladp0003s0164, Kaladp0004s0007, Kaladp0005s0006, Kaladp0006s0005, Kaladp0006s0010, Kaladp0006s0046, Kaladp0006s0047, Kaladp0006s0079, Kaladp0007s0043, Kaladp0007s0060, Kaladp0007s0063, Kaladp0007s0066, Kaladp0008s0070, Kaladp0008s0092, Kaladp0008s0094, Kaladp0008s0102, Kaladp0008s0131, Kaladp0008s0137, Kaladp0008s0141,
Kaladp0008s0161, Kaladp0008s0163, Kaladp0008s0191, Kaladp0008s0198, Kaladp0008s0199, Kaladp0008s0204, Kaladp0008s0205, Kaladp0008s0206, Kaladp0008s0214, Kaladp0008s0216, Kaladp0008s0303, Kaladp0008s0315, Kaladp0008s0349, Kaladp0008s0350, Kaladp0008s0398, Kaladp0008s0427, Kaladp0008s0433, Kaladp0008s0466, Kaladp0008s0467, Kaladp0008s0481, Kaladp0008s0490, Kaladp0008s0491, Kaladp0008s0516, Kaladp0008s0517, Kaladp0008s0528,
Kaladp0008s0529, Kaladp0008s0554, Kaladp0008s0571, Kaladp0008s0600, Kaladp0008s0633, Kaladp0008s0643, Kaladp0008s0665, Kaladp0008s0666, Kaladp0008s0675, Kaladp0008s0687, Kaladp0008s0694, Kaladp0008s0695, Kaladp0008s0696, Kaladp0008s0706, Kaladp0008s0719, Kaladp0008s0726, Kaladp0008s0733, Kaladp0008s0737, Kaladp0008s0755, Kaladp0008s0756, Kaladp0008s0757, Kaladp0008s0758, Kaladp0008s0760, Kaladp0008s0765, Kaladp0008s0790,
Kaladp0008s0791, Kaladp0008s0794, Kaladp0008s0803, Kaladp0008s0842, Kaladp0008s0843, Kaladp0008s0855, Kaladp0008s0862, Kaladp0008s0892, Kaladp0008s0893, Kaladp0008s0896, Kaladp0009s0009, Kaladp0009s0016, Kaladp0009s0031, Kaladp0009s0032, Kaladp0009s0033, Kaladp0009s0042, Kaladp0009s0068, Kaladp0010s0010, Kaladp0010s0027, Kaladp0010s0044, Kaladp0010s0055, Kaladp0010s0058, Kaladp0010s0082, Kaladp0010s0088, Kaladp0010s0105,
Kaladp0010s0122, Kaladp0010s0123, Kaladp0010s0144, Kaladp0010s0147, Kaladp0010s0173, Kaladp0010s0183, Kaladp0010s0189, Kaladp0010s0213, Kaladp0011s0020, Kaladp0011s0029, Kaladp0011s0037, Kaladp0011s0076, Kaladp0011s0107, Kaladp0011s0129, Kaladp0011s0146, Kaladp0011s0153, Kaladp0011s0157, Kaladp0011s0160, Kaladp0011s0163, Kaladp0011s0165, Kaladp0011s0170, Kaladp0011s0190, Kaladp0011s0212, Kaladp0011s0245, Kaladp0011s0246,
Kaladp0011s0273, Kaladp0011s0275, Kaladp0011s0290, Kaladp0011s0352, Kaladp0011s0365, Kaladp0011s0419, Kaladp0011s0433, Kaladp0011s0443, Kaladp0011s0463, Kaladp0011s0468, Kaladp0011s0505, Kaladp0011s0538, Kaladp0011s0653, Kaladp0011s0668, Kaladp0011s0704, Kaladp0011s0719, Kaladp0011s0748, Kaladp0011s0765, Kaladp0011s0766, Kaladp0011s0806, Kaladp0011s0817, Kaladp0011s0838, Kaladp0011s0860, Kaladp0011s0879, Kaladp0011s0881,
Kaladp0011s0894, Kaladp0011s0905, Kaladp0011s0936, Kaladp0011s0969, Kaladp0011s0983, Kaladp0011s1024, Kaladp0011s1029, Kaladp0011s1036, Kaladp0011s1037, Kaladp0011s1038, Kaladp0011s1061, Kaladp0011s1065, Kaladp0011s1089, Kaladp0011s1133, Kaladp0011s1162, Kaladp0011s1173, Kaladp0011s1181, Kaladp0011s1188, Kaladp0011s1195, Kaladp0011s1204, Kaladp0011s1228, Kaladp0011s1253, Kaladp0011s1271, Kaladp0011s1292, Kaladp0011s1301,
Kaladp0011s1303, Kaladp0011s1305, Kaladp0012s0001, Kaladp0012s0035, Kaladp0012s0057, Kaladp0012s0079, Kaladp0012s0093, Kaladp0013s0037, Kaladp0014s0003, Kaladp0014s0006, Kaladp0015s0027, Kaladp0015s0069, Kaladp0015s0074, Kaladp0015s0097, Kaladp0015s0098, Kaladp0015s0113, Kaladp0015s0136, Kaladp0015s0141, Kaladp0015s0170, Kaladp0015s0173, Kaladp0015s0175, Kaladp0015s0179, Kaladp0015s0184, Kaladp0016s0053, Kaladp0016s0058,
Kaladp0016s0092, Kaladp0016s0127, Kaladp0016s0135, Kaladp0016s0148, Kaladp0016s0174, Kaladp0016s0199, Kaladp0016s0200, Kaladp0016s0205, Kaladp0016s0214, Kaladp0016s0218, Kaladp0016s0246, Kaladp0016s0252, Kaladp0016s0253, Kaladp0016s0256, Kaladp0016s0263, Kaladp0016s0277, Kaladp0016s0278, Kaladp0016s0283, Kaladp0016s0297, Kaladp0016s0315, Kaladp0016s0322, Kaladp0016s0323, Kaladp0016s0328, Kaladp0016s0405, Kaladp0018s0043,
Kaladp0018s0050, Kaladp0018s0061, Kaladp0018s0077, Kaladp0018s0078, Kaladp0018s0080, Kaladp0018s0081, Kaladp0018s0082, Kaladp0018s0091, Kaladp0018s0105, Kaladp0018s0115, Kaladp0018s0118, Kaladp0018s0123, Kaladp0018s0125, Kaladp0018s0126, Kaladp0018s0139, Kaladp0018s0170, Kaladp0018s0204, Kaladp0018s0207, Kaladp0018s0210, Kaladp0018s0216, Kaladp0018s0220, Kaladp0018s0226, Kaladp0018s0241, Kaladp0018s0248, Kaladp0018s0280,
Kaladp0018s0289, Kaladp0018s0294, Kaladp0018s0299, Kaladp0018s0308, Kaladp0019s0005, Kaladp0019s0016, Kaladp0019s0023, Kaladp0019s0035, Kaladp0019s0036, Kaladp0019s0050, Kaladp0019s0064, Kaladp0019s0069, Kaladp0019s0088, Kaladp0019s0091, Kaladp0019s0110, Kaladp0020s0006, Kaladp0020s0023, Kaladp0020s0046, Kaladp0020s0067, Kaladp0020s0087, Kaladp0020s0090, Kaladp0020s0105, Kaladp0020s0136, Kaladp0020s0142, Kaladp0020s0160,
Kaladp0020s0173, Kaladp0020s0199, Kaladp0021s0008, Kaladp0021s0013, Kaladp0021s0015, Kaladp0021s0028, Kaladp0021s0063, Kaladp0021s0093, Kaladp0021s0094, Kaladp0021s0095, Kaladp0022s0075, Kaladp0022s0081, Kaladp0022s0091, Kaladp0022s0119, Kaladp0022s0163, Kaladp0022s0164, Kaladp0022s0212, Kaladp0022s0222, Kaladp0022s0232, Kaladp0023s0004, Kaladp0023s0006, Kaladp0023s0026, Kaladp0023s0036, Kaladp0023s0049, Kaladp0023s0063,
Kaladp0023s0070, Kaladp0023s0073, Kaladp0023s0089, Kaladp0024s0008, Kaladp0024s0025, Kaladp0024s0055, Kaladp0024s0066, Kaladp0024s0101, Kaladp0024s0102, Kaladp0024s0122, Kaladp0024s0146, Kaladp0024s0167, Kaladp0024s0247, Kaladp0024s0282, Kaladp0024s0299, Kaladp0024s0302, Kaladp0024s0312, Kaladp0024s0331, Kaladp0024s0355, Kaladp0024s0369, Kaladp0024s0387, Kaladp0024s0396, Kaladp0024s0409, Kaladp0024s0452, Kaladp0024s0459,
Kaladp0024s0474, Kaladp0024s0493, Kaladp0024s0509, Kaladp0024s0512, Kaladp0024s0614, Kaladp0024s0617, Kaladp0024s0629, Kaladp0024s0636, Kaladp0024s0656, Kaladp0024s0660, Kaladp0024s0685, Kaladp0024s0701, Kaladp0024s0705, Kaladp0024s0715, Kaladp0024s0741, Kaladp0024s0753, Kaladp0024s0760, Kaladp0024s0764, Kaladp0024s0767, Kaladp0024s0768, Kaladp0024s0769, Kaladp0024s0793, Kaladp0024s0795, Kaladp0024s0810, Kaladp0024s0839,
Kaladp0024s0841, Kaladp0024s0883, Kaladp0024s0886, Kaladp0024s0890, Kaladp0024s0907, Kaladp0024s0913, Kaladp0024s0921, Kaladp0024s0928, Kaladp0024s0929, Kaladp0024s0949, Kaladp0024s0959, Kaladp0024s0963, Kaladp0025s0001, Kaladp0025s0022, Kaladp0025s0036, Kaladp0025s0039, Kaladp0026s0025, Kaladp0026s0038, Kaladp0026s0088, Kaladp0026s0100, Kaladp0026s0120, Kaladp0026s0121, Kaladp0026s0139, Kaladp0026s0141, Kaladp0027s0035,
Kaladp0027s0036, Kaladp0027s0044, Kaladp0027s0045, Kaladp0027s0046, Kaladp0027s0065, Kaladp0027s0066, Kaladp0027s0072, Kaladp0027s0074, Kaladp0028s0016, Kaladp0028s0025, Kaladp0028s0041, Kaladp0028s0050, Kaladp0028s0056, Kaladp0028s0062, Kaladp0028s0066, Kaladp0028s0069, Kaladp0028s0070, Kaladp0028s0075, Kaladp0029s0040, Kaladp0029s0062, Kaladp0029s0066, Kaladp0029s0071, Kaladp0029s0078, Kaladp0029s0086, Kaladp0029s0099,
Kaladp0029s0112, Kaladp0029s0115, Kaladp0029s0140, Kaladp0029s0144, Kaladp0029s0145, Kaladp0029s0149, Kaladp0029s0160, Kaladp0030s0045, Kaladp0030s0066, Kaladp0030s0071, Kaladp0030s0079, Kaladp0030s0080, Kaladp0030s0081, Kaladp0030s0107, Kaladp0030s0115, Kaladp0030s0121, Kaladp0030s0125, Kaladp0030s0127, Kaladp0031s0044, Kaladp0031s0045, Kaladp0031s0046, Kaladp0031s0061, Kaladp0031s0075, Kaladp0031s0082, Kaladp0031s0097,
Kaladp0031s0121, Kaladp0032s0007, Kaladp0032s0021, Kaladp0032s0044, Kaladp0032s0092, Kaladp0032s0115, Kaladp0032s0136, Kaladp0032s0140, Kaladp0032s0143, Kaladp0032s0151, Kaladp0032s0157, Kaladp0032s0162, Kaladp0032s0164, Kaladp0032s0182, Kaladp0032s0203, Kaladp0032s0212, Kaladp0032s0254, Kaladp0032s0265, Kaladp0032s0276, Kaladp0032s0285, Kaladp0032s0287, Kaladp0032s0314, Kaladp0032s0321, Kaladp0032s0338, Kaladp0032s0374,
Kaladp0032s0455, Kaladp0033s0021, Kaladp0033s0025, Kaladp0033s0026, Kaladp0033s0082, Kaladp0033s0105, Kaladp0033s0126, Kaladp0033s0157, Kaladp0033s0173, Kaladp0033s0205, Kaladp0033s0213, Kaladp0033s0226, Kaladp0033s0229, Kaladp0033s0240, Kaladp0033s0242, Kaladp0033s0243, Kaladp0033s0275, Kaladp0033s0277, Kaladp0033s0281, Kaladp0033s0297, Kaladp0033s0311, Kaladp0033s0325, Kaladp0034s0019, Kaladp0034s0025, Kaladp0034s0055,
Kaladp0034s0088, Kaladp0034s0110, Kaladp0034s0129, Kaladp0034s0161, Kaladp0034s0177, Kaladp0034s0179, Kaladp0034s0189, Kaladp0034s0193, Kaladp0034s0208, Kaladp0034s0209, Kaladp0035s0015, Kaladp0035s0042, Kaladp0035s0047, Kaladp0035s0065, Kaladp0035s0067, Kaladp0036s0050, Kaladp0036s0069, Kaladp0036s0087, Kaladp0036s0088, Kaladp0036s0095, Kaladp0036s0097, Kaladp0036s0114, Kaladp0036s0130, Kaladp0036s0134, Kaladp0036s0141,
Kaladp0036s0142, Kaladp0036s0159, Kaladp0036s0170, Kaladp0036s0175, Kaladp0036s0196, Kaladp0036s0197, Kaladp0036s0214, Kaladp0036s0241, Kaladp0036s0278, Kaladp0036s0306, Kaladp0036s0307, Kaladp0036s0320, Kaladp0037s0018, Kaladp0037s0042, Kaladp0037s0043, Kaladp0037s0074, Kaladp0037s0146, Kaladp0037s0152, Kaladp0037s0156, Kaladp0037s0164, Kaladp0037s0165, Kaladp0037s0181, Kaladp0037s0185, Kaladp0037s0212, Kaladp0037s0216,
Kaladp0037s0218, Kaladp0037s0229, Kaladp0037s0237, Kaladp0037s0242, Kaladp0037s0243, Kaladp0037s0251, Kaladp0037s0284, Kaladp0037s0328, Kaladp0037s0333, Kaladp0037s0347, Kaladp0037s0365, Kaladp0037s0385, Kaladp0037s0390, Kaladp0037s0396, Kaladp0037s0405, Kaladp0037s0423, Kaladp0037s0434, Kaladp0037s0500, Kaladp0037s0529, Kaladp0037s0535, Kaladp0038s0050, Kaladp0038s0051, Kaladp0038s0054, Kaladp0038s0074, Kaladp0038s0088,
Kaladp0038s0097, Kaladp0038s0099, Kaladp0039s0017, Kaladp0039s0023, Kaladp0039s0039, Kaladp0039s0051, Kaladp0039s0084, Kaladp0039s0195, Kaladp0039s0204, Kaladp0039s0215, Kaladp0039s0220, Kaladp0039s0221, Kaladp0039s0230, Kaladp0039s0231, Kaladp0039s0232, Kaladp0039s0241, Kaladp0039s0242, Kaladp0039s0245, Kaladp0039s0250, Kaladp0039s0260, Kaladp0039s0273, Kaladp0039s0282, Kaladp0039s0292, Kaladp0039s0321, Kaladp0039s0404,
Kaladp0039s0452, Kaladp0039s0454, Kaladp0039s0467, Kaladp0039s0476, Kaladp0039s0481, Kaladp0039s0482, Kaladp0039s0502, Kaladp0039s0570, Kaladp0039s0578, Kaladp0039s0603, Kaladp0039s0637, Kaladp0039s0672, Kaladp0039s0673, Kaladp0039s0696, Kaladp0039s0711, Kaladp0039s0723, Kaladp0039s0742, Kaladp0039s0743, Kaladp0039s0772, Kaladp0040s0021, Kaladp0040s0035, Kaladp0040s0049, Kaladp0040s0064, Kaladp0040s0080, Kaladp0040s0131,
Kaladp0040s0136, Kaladp0040s0147, Kaladp0040s0173, Kaladp0040s0218, Kaladp0040s0243, Kaladp0040s0244, Kaladp0040s0246, Kaladp0040s0249, Kaladp0040s0257, Kaladp0040s0264, Kaladp0040s0294, Kaladp0040s0295, Kaladp0040s0302, Kaladp0040s0323, Kaladp0040s0339, Kaladp0040s0400, Kaladp0040s0434, Kaladp0040s0469, Kaladp0040s0472, Kaladp0040s0489, Kaladp0040s0503, Kaladp0040s0541, Kaladp0040s0543, Kaladp0040s0609, Kaladp0040s0623,
Kaladp0040s0629, Kaladp0040s0631, Kaladp0040s0633, Kaladp0040s0693, Kaladp0040s0723, Kaladp0041s0006, Kaladp0041s0008, Kaladp0041s0019, Kaladp0041s0036, Kaladp0041s0052, Kaladp0042s0013, Kaladp0042s0016, Kaladp0042s0031, Kaladp0042s0052, Kaladp0042s0064, Kaladp0042s0067, Kaladp0042s0099, Kaladp0042s0100, Kaladp0042s0107, Kaladp0042s0114, Kaladp0042s0162, Kaladp0042s0187, Kaladp0042s0190, Kaladp0042s0191, Kaladp0042s0196,
Kaladp0042s0203, Kaladp0042s0211, Kaladp0042s0242, Kaladp0042s0250, Kaladp0042s0257, Kaladp0042s0264, Kaladp0042s0292, Kaladp0042s0315, Kaladp0042s0362, Kaladp0042s0365, Kaladp0043s0052, Kaladp0043s0066, Kaladp0043s0088, Kaladp0043s0120, Kaladp0043s0127, Kaladp0043s0128, Kaladp0043s0142, Kaladp0043s0159, Kaladp0043s0162, Kaladp0043s0163, Kaladp0043s0165, Kaladp0043s0166, Kaladp0043s0169, Kaladp0043s0183, Kaladp0043s0206,
Kaladp0043s0207, Kaladp0043s0210, Kaladp0043s0224, Kaladp0043s0229, Kaladp0043s0230, Kaladp0043s0262, Kaladp0043s0283, Kaladp0044s0027, Kaladp0044s0039, Kaladp0044s0054, Kaladp0044s0081, Kaladp0045s0014, Kaladp0045s0024, Kaladp0045s0025, Kaladp0045s0034, Kaladp0045s0040, Kaladp0045s0057, Kaladp0045s0074, Kaladp0045s0107, Kaladp0045s0112, Kaladp0045s0113, Kaladp0045s0125, Kaladp0045s0142, Kaladp0045s0143, Kaladp0045s0147,
Kaladp0045s0148, Kaladp0045s0150, Kaladp0045s0167, Kaladp0045s0221, Kaladp0045s0233, Kaladp0045s0258, Kaladp0045s0259, Kaladp0045s0260, Kaladp0045s0272, Kaladp0045s0288, Kaladp0045s0291, Kaladp0045s0314, Kaladp0045s0316, Kaladp0045s0322, Kaladp0045s0329, Kaladp0045s0377, Kaladp0045s0449, Kaladp0045s0450, Kaladp0045s0484, Kaladp0045s0509, Kaladp0046s0013, Kaladp0046s0023, Kaladp0046s0092, Kaladp0046s0112, Kaladp0046s0136,
Kaladp0046s0142, Kaladp0046s0144, Kaladp0046s0150, Kaladp0046s0202, Kaladp0046s0205, Kaladp0046s0210, Kaladp0046s0229, Kaladp0046s0231, Kaladp0046s0253, Kaladp0046s0330, Kaladp0047s0007, Kaladp0047s0015, Kaladp0047s0018, Kaladp0047s0029, Kaladp0047s0039, Kaladp0047s0057, Kaladp0047s0085, Kaladp0047s0086, Kaladp0047s0092, Kaladp0047s0093, Kaladp0047s0104, Kaladp0047s0123, Kaladp0047s0124, Kaladp0047s0128, Kaladp0047s0129,
Kaladp0047s0134, Kaladp0047s0151, Kaladp0047s0154, Kaladp0047s0176, Kaladp0047s0190, Kaladp0047s0229, Kaladp0047s0274, Kaladp0048s0003, Kaladp0048s0007, Kaladp0048s0010, Kaladp0048s0038, Kaladp0048s0043, Kaladp0048s0057, Kaladp0048s0058, Kaladp0048s0065, Kaladp0048s0066, Kaladp0048s0089, Kaladp0048s0098, Kaladp0048s0107, Kaladp0048s0178, Kaladp0048s0249, Kaladp0048s0269, Kaladp0048s0313, Kaladp0048s0356, Kaladp0048s0358,
Kaladp0048s0368, Kaladp0048s0372, Kaladp0048s0378, Kaladp0048s0417, Kaladp0048s0421, Kaladp0048s0429, Kaladp0048s0443, Kaladp0048s0448, Kaladp0048s0469, Kaladp0048s0482, Kaladp0048s0487, Kaladp0048s0500, Kaladp0048s0511, Kaladp0048s0512, Kaladp0048s0521, Kaladp0048s0522, Kaladp0048s0548, Kaladp0048s0623, Kaladp0048s0641, Kaladp0048s0647, Kaladp0048s0655, Kaladp0048s0664, Kaladp0048s0665, Kaladp0048s0668, Kaladp0048s0687,
Kaladp0048s0689, Kaladp0048s0709, Kaladp0048s0747, Kaladp0048s0760, Kaladp0048s0762, Kaladp0048s0787, Kaladp0048s0798, Kaladp0048s0840, Kaladp0048s0888, Kaladp0049s0021, Kaladp0049s0055, Kaladp0049s0061, Kaladp0049s0065, Kaladp0049s0066, Kaladp0050s0034, Kaladp0050s0036, Kaladp0050s0043, Kaladp0050s0066, Kaladp0050s0117, Kaladp0050s0125, Kaladp0050s0126, Kaladp0050s0160, Kaladp0050s0177, Kaladp0050s0190, Kaladp0050s0198,
Kaladp0050s0206, Kaladp0050s0229, Kaladp0050s0230, Kaladp0050s0250, Kaladp0050s0281, Kaladp0050s0307, Kaladp0050s0333, Kaladp0050s0335, Kaladp0050s0349, Kaladp0051s0018, Kaladp0051s0050, Kaladp0051s0051, Kaladp0051s0059, Kaladp0051s0098, Kaladp0052s0011, Kaladp0052s0020, Kaladp0052s0022, Kaladp0053s0008, Kaladp0053s0018, Kaladp0053s0072, Kaladp0053s0089, Kaladp0053s0150, Kaladp0053s0159, Kaladp0053s0174, Kaladp0053s0183,
Kaladp0053s0230, Kaladp0053s0234, Kaladp0053s0245, Kaladp0053s0265, Kaladp0053s0277, Kaladp0053s0309, Kaladp0053s0320, Kaladp0053s0321, Kaladp0053s0359, Kaladp0053s0375, Kaladp0053s0382, Kaladp0053s0403, Kaladp0053s0410, Kaladp0053s0417, Kaladp0053s0419, Kaladp0053s0422, Kaladp0053s0427, Kaladp0053s0433, Kaladp0053s0441, Kaladp0053s0442, Kaladp0053s0445, Kaladp0053s0450, Kaladp0053s0455, Kaladp0053s0465, Kaladp0053s0482,
Kaladp0053s0486, Kaladp0053s0496, Kaladp0053s0498, Kaladp0053s0540, Kaladp0053s0543, Kaladp0053s0545, Kaladp0053s0560, Kaladp0053s0660, Kaladp0054s0038, Kaladp0054s0048, Kaladp0054s0076, Kaladp0054s0079, Kaladp0055s0010, Kaladp0055s0024, Kaladp0055s0035, Kaladp0055s0036, Kaladp0055s0037, Kaladp0055s0059, Kaladp0055s0060, Kaladp0055s0087, Kaladp0055s0091, Kaladp0055s0101, Kaladp0055s0118, Kaladp0055s0121, Kaladp0055s0126,
Kaladp0055s0133, Kaladp0055s0134, Kaladp0055s0135, Kaladp0055s0151, Kaladp0055s0156, Kaladp0055s0163, Kaladp0055s0192, Kaladp0055s0221, Kaladp0055s0230, Kaladp0055s0232, Kaladp0055s0234, Kaladp0055s0241, Kaladp0055s0246, Kaladp0055s0277, Kaladp0055s0283, Kaladp0055s0284, Kaladp0055s0310, Kaladp0055s0323, Kaladp0055s0327, Kaladp0055s0328, Kaladp0055s0346, Kaladp0055s0360, Kaladp0055s0377, Kaladp0055s0401, Kaladp0055s0411,
Kaladp0055s0417, Kaladp0055s0440, Kaladp0055s0446, Kaladp0055s0459, Kaladp0055s0461, Kaladp0055s0497, Kaladp0055s0546, Kaladp0055s0555, Kaladp0056s0016, Kaladp0056s0017, Kaladp0056s0074, Kaladp0056s0117, Kaladp0056s0139, Kaladp0056s0149, Kaladp0057s0012, Kaladp0057s0037, Kaladp0057s0097, Kaladp0057s0103, Kaladp0057s0108, Kaladp0057s0150, Kaladp0058s0007, Kaladp0058s0010, Kaladp0058s0022, Kaladp0058s0037, Kaladp0058s0053,
Kaladp0058s0060, Kaladp0058s0064, Kaladp0058s0076, Kaladp0058s0143, Kaladp0058s0165, Kaladp0058s0169, Kaladp0058s0211, Kaladp0058s0238, Kaladp0058s0260, Kaladp0058s0267, Kaladp0058s0275, Kaladp0058s0278, Kaladp0058s0280, Kaladp0058s0281, Kaladp0058s0305, Kaladp0058s0310, Kaladp0058s0337, Kaladp0058s0355, Kaladp0058s0362, Kaladp0058s0379, Kaladp0058s0389, Kaladp0058s0402, Kaladp0058s0462, Kaladp0058s0480, Kaladp0058s0499,
Kaladp0058s0502, Kaladp0058s0515, Kaladp0058s0525, Kaladp0058s0588, Kaladp0058s0628, Kaladp0058s0631, Kaladp0058s0643, Kaladp0058s0646, Kaladp0059s0006, Kaladp0059s0017, Kaladp0059s0019, Kaladp0059s0025, Kaladp0059s0028, Kaladp0059s0032, Kaladp0059s0036, Kaladp0059s0043, Kaladp0059s0044, Kaladp0059s0046, Kaladp0059s0048, Kaladp0059s0059, Kaladp0059s0134, Kaladp0059s0136, Kaladp0059s0141, Kaladp0059s0166, Kaladp0059s0181,
Kaladp0059s0186, Kaladp0059s0207, Kaladp0059s0226, Kaladp0059s0235, Kaladp0059s0258, Kaladp0059s0268, Kaladp0059s0279, Kaladp0059s0280, Kaladp0059s0309, Kaladp0059s0312, Kaladp0059s0330, Kaladp0059s0337, Kaladp0059s0346, Kaladp0059s0356, Kaladp0059s0358, Kaladp0060s0003, Kaladp0060s0009, Kaladp0060s0016, Kaladp0060s0042, Kaladp0060s0045, Kaladp0060s0060, Kaladp0060s0076, Kaladp0060s0077, Kaladp0060s0090, Kaladp0060s0091,
Kaladp0060s0101, Kaladp0060s0105, Kaladp0060s0107, Kaladp0060s0153, Kaladp0060s0166, Kaladp0060s0168, Kaladp0060s0175, Kaladp0060s0195, Kaladp0060s0198, Kaladp0060s0200, Kaladp0060s0206, Kaladp0060s0215, Kaladp0060s0264, Kaladp0060s0265, Kaladp0060s0279, Kaladp0060s0285, Kaladp0060s0314, Kaladp0060s0340, Kaladp0060s0341, Kaladp0060s0351, Kaladp0060s0373, Kaladp0060s0387, Kaladp0060s0402, Kaladp0060s0428, Kaladp0060s0435,
Kaladp0060s0445, Kaladp0060s0461, Kaladp0060s0468, Kaladp0060s0485, Kaladp0060s0503, Kaladp0061s0023, Kaladp0061s0043, Kaladp0061s0060, Kaladp0061s0065, Kaladp0061s0069, Kaladp0061s0076, Kaladp0061s0087, Kaladp0061s0105, Kaladp0061s0107, Kaladp0061s0119, Kaladp0061s0132, Kaladp0061s0144, Kaladp0061s0175, Kaladp0061s0179, Kaladp0062s0007, Kaladp0062s0010, Kaladp0062s0028, Kaladp0062s0030, Kaladp0062s0060, Kaladp0062s0084,
Kaladp0062s0087, Kaladp0062s0095, Kaladp0062s0096, Kaladp0062s0098, Kaladp0062s0106, Kaladp0062s0125, Kaladp0062s0132, Kaladp0062s0133, Kaladp0062s0136, Kaladp0062s0141, Kaladp0062s0152, Kaladp0062s0188, Kaladp0062s0189, Kaladp0062s0211, Kaladp0062s0212, Kaladp0062s0214, Kaladp0062s0224, Kaladp0062s0243, Kaladp0063s0057, Kaladp0063s0063, Kaladp0064s0027, Kaladp0064s0034, Kaladp0064s0094, Kaladp0064s0112, Kaladp0064s0133,
Kaladp0064s0139, Kaladp0064s0140, Kaladp0064s0153, Kaladp0064s0161, Kaladp0065s0011, Kaladp0065s0018, Kaladp0065s0033, Kaladp0066s0004, Kaladp0066s0026, Kaladp0066s0030, Kaladp0066s0062, Kaladp0066s0079, Kaladp0066s0080, Kaladp0066s0114, Kaladp0066s0115, Kaladp0067s0005, Kaladp0067s0038, Kaladp0067s0044, Kaladp0067s0051, Kaladp0067s0086, Kaladp0067s0117, Kaladp0067s0146, Kaladp0067s0149, Kaladp0067s0182, Kaladp0067s0200,
Kaladp0067s0210, Kaladp0067s0217, Kaladp0067s0219, Kaladp0067s0241, Kaladp0067s0259, Kaladp0067s0262, Kaladp0067s0300, Kaladp0067s0304, Kaladp0067s0309, Kaladp0068s0044, Kaladp0068s0049, Kaladp0068s0050, Kaladp0068s0052, Kaladp0068s0055, Kaladp0068s0077, Kaladp0068s0104, Kaladp0068s0105, Kaladp0068s0106, Kaladp0068s0148, Kaladp0068s0149, Kaladp0068s0156, Kaladp0068s0199, Kaladp0068s0203, Kaladp0068s0233, Kaladp0068s0243,
Kaladp0068s0250, Kaladp0068s0260, Kaladp0068s0315, Kaladp0068s0324, Kaladp0068s0356, Kaladp0069s0002, Kaladp0069s0022, Kaladp0069s0035, Kaladp0069s0103, Kaladp0069s0105, Kaladp0069s0110, Kaladp0070s0005, Kaladp0070s0012, Kaladp0070s0013, Kaladp0070s0016, Kaladp0070s0045, Kaladp0070s0052, Kaladp0070s0062, Kaladp0070s0091, Kaladp0070s0096, Kaladp0070s0104, Kaladp0070s0107, Kaladp0070s0162, Kaladp0070s0164, Kaladp0071s0032,
Kaladp0071s0035, Kaladp0071s0037, Kaladp0071s0045, Kaladp0071s0074, Kaladp0071s0082, Kaladp0071s0087, Kaladp0071s0088, Kaladp0071s0102, Kaladp0071s0103, Kaladp0071s0116, Kaladp0071s0117, Kaladp0071s0119, Kaladp0071s0146, Kaladp0071s0149, Kaladp0071s0161, Kaladp0071s0163, Kaladp0071s0170, Kaladp0071s0187, Kaladp0071s0220, Kaladp0071s0221, Kaladp0071s0222, Kaladp0071s0224, Kaladp0071s0225, Kaladp0071s0231, Kaladp0071s0245,
Kaladp0071s0246, Kaladp0071s0253, Kaladp0071s0263, Kaladp0071s0269, Kaladp0071s0270, Kaladp0071s0295, Kaladp0071s0315, Kaladp0071s0350, Kaladp0071s0360, Kaladp0071s0365, Kaladp0071s0369, Kaladp0071s0373, Kaladp0071s0374, Kaladp0071s0381, Kaladp0071s0389, Kaladp0071s0398, Kaladp0071s0399, Kaladp0071s0400, Kaladp0071s0417, Kaladp0071s0418, Kaladp0071s0421, Kaladp0071s0444, Kaladp0071s0449, Kaladp0072s0046, Kaladp0072s0062,
Kaladp0073s0007, Kaladp0073s0041, Kaladp0073s0078, Kaladp0073s0080, Kaladp0073s0110, Kaladp0073s0116, Kaladp0075s0003, Kaladp0075s0018, Kaladp0075s0044, Kaladp0075s0045, Kaladp0076s0020, Kaladp0076s0029, Kaladp0076s0030, Kaladp0076s0043, Kaladp0076s0045, Kaladp0076s0050, Kaladp0076s0056, Kaladp0076s0058, Kaladp0076s0060, Kaladp0076s0099, Kaladp0076s0201, Kaladp0076s0216, Kaladp0076s0255, Kaladp0076s0256, Kaladp0076s0263,
Kaladp0076s0282, Kaladp0076s0290, Kaladp0076s0302, Kaladp0076s0345, Kaladp0076s0378, Kaladp0076s0396, Kaladp0076s0417, Kaladp0076s0418, Kaladp0078s0021, Kaladp0078s0030, Kaladp0079s0018, Kaladp0079s0046, Kaladp0079s0078, Kaladp0079s0083, Kaladp0079s0088, Kaladp0079s0125, Kaladp0079s0129, Kaladp0079s0130, Kaladp0079s0132, Kaladp0079s0140, Kaladp0079s0151, Kaladp0079s0159, Kaladp0079s0173, Kaladp0079s0176, Kaladp0079s0185,
Kaladp0080s0011, Kaladp0080s0015, Kaladp0080s0018, Kaladp0080s0023, Kaladp0080s0024, Kaladp0080s0039, Kaladp0080s0071, Kaladp0080s0094, Kaladp0080s0120, Kaladp0080s0143, Kaladp0081s0026, Kaladp0081s0047, Kaladp0081s0049, Kaladp0081s0081, Kaladp0081s0111, Kaladp0081s0126, Kaladp0081s0159, Kaladp0081s0212, Kaladp0081s0250, Kaladp0081s0263, Kaladp0081s0297, Kaladp0081s0301, Kaladp0081s0320, Kaladp0081s0338, Kaladp0081s0353,
Kaladp0081s0390, Kaladp0081s0391, Kaladp0082s0009, Kaladp0082s0015, Kaladp0082s0047, Kaladp0082s0052, Kaladp0082s0054, Kaladp0082s0074, Kaladp0082s0087, Kaladp0082s0094, Kaladp0082s0111, Kaladp0082s0152, Kaladp0082s0187, Kaladp0082s0188, Kaladp0082s0189, Kaladp0082s0191, Kaladp0083s0067, Kaladp0083s0076, Kaladp0084s0012, Kaladp0084s0017, Kaladp0084s0022, Kaladp0084s0041, Kaladp0084s0067, Kaladp0085s0081, Kaladp0085s0099,
Kaladp0085s0100, Kaladp0085s0111, Kaladp0085s0140, Kaladp0086s0018, Kaladp0086s0048, Kaladp0086s0052, Kaladp0086s0058, Kaladp0086s0059, Kaladp0087s0009, Kaladp0087s0025, Kaladp0087s0029, Kaladp0087s0116, Kaladp0087s0132, Kaladp0087s0200, Kaladp0088s0040, Kaladp0088s0053, Kaladp0088s0059, Kaladp0088s0060, Kaladp0088s0064, Kaladp0088s0076, Kaladp0088s0084, Kaladp0088s0096, Kaladp0088s0119, Kaladp0088s0122, Kaladp0089s0002,
Kaladp0089s0011, Kaladp0089s0031, Kaladp0089s0051, Kaladp0089s0061, Kaladp0089s0113, Kaladp0090s0034, Kaladp0090s0054, Kaladp0090s0065, Kaladp0090s0071, Kaladp0090s0085, Kaladp0091s0007, Kaladp0091s0009, Kaladp0091s0010, Kaladp0091s0023, Kaladp0091s0030, Kaladp0091s0065, Kaladp0091s0078, Kaladp0091s0127, Kaladp0091s0129, Kaladp0091s0132, Kaladp0091s0154, Kaladp0092s0009, Kaladp0092s0015, Kaladp0092s0016, Kaladp0092s0021,
Kaladp0092s0023, Kaladp0092s0046, Kaladp0092s0067, Kaladp0092s0078, Kaladp0092s0085, Kaladp0092s0091, Kaladp0092s0226, Kaladp0093s0009, Kaladp0093s0022, Kaladp0093s0093, Kaladp0093s0105, Kaladp0093s0106, Kaladp0093s0176, Kaladp0094s0020, Kaladp0094s0092, Kaladp0094s0095, Kaladp0094s0098, Kaladp0094s0108, Kaladp0095s0001, Kaladp0095s0028, Kaladp0095s0049, Kaladp0095s0061, Kaladp0095s0062, Kaladp0095s0065, Kaladp0095s0092,
Kaladp0095s0093, Kaladp0095s0094, Kaladp0095s0129, Kaladp0095s0130, Kaladp0095s0162, Kaladp0095s0174, Kaladp0095s0189, Kaladp0095s0190, Kaladp0095s0211, Kaladp0095s0249, Kaladp0095s0271, Kaladp0095s0310, Kaladp0095s0332, Kaladp0095s0334, Kaladp0095s0343, Kaladp0095s0344, Kaladp0095s0347, Kaladp0095s0389, Kaladp0095s0400, Kaladp0095s0426, Kaladp0095s0440, Kaladp0095s0447, Kaladp0095s0467, Kaladp0095s0480, Kaladp0095s0525,
Kaladp0095s0535, Kaladp0095s0538, Kaladp0095s0542, Kaladp0095s0544, Kaladp0095s0545, Kaladp0095s0551, Kaladp0095s0562, Kaladp0095s0589, Kaladp0095s0628, Kaladp0095s0634, Kaladp0095s0682, Kaladp0095s0687, Kaladp0095s0688, Kaladp0095s0691, Kaladp0095s0720, Kaladp0095s0773, Kaladp0095s0778, Kaladp0095s0804, Kaladp0095s0840, Kaladp0096s0013, Kaladp0096s0020, Kaladp0096s0058, Kaladp0096s0071, Kaladp0096s0083, Kaladp0096s0114,
Kaladp0096s0149, Kaladp0096s0164, Kaladp0098s0024, Kaladp0098s0048, Kaladp0098s0051, Kaladp0098s0106, Kaladp0098s0124, Kaladp0098s0137, Kaladp0098s0138, Kaladp0098s0170, Kaladp0098s0181, Kaladp0098s0190, Kaladp0098s0194, Kaladp0098s0197, Kaladp0098s0199, Kaladp0098s0201, Kaladp0098s0232, Kaladp0098s0235, Kaladp0099s0012, Kaladp0099s0020, Kaladp0099s0026, Kaladp0099s0056, Kaladp0099s0060, Kaladp0099s0080, Kaladp0099s0084,
Kaladp0099s0129, Kaladp0100s0002, Kaladp0100s0039, Kaladp0100s0070, Kaladp0100s0074, Kaladp0100s0087, Kaladp0100s0121, Kaladp0100s0123, Kaladp0101s0041, Kaladp0101s0042, Kaladp0101s0059, Kaladp0101s0067, Kaladp0101s0084, Kaladp0101s0088, Kaladp0101s0097, Kaladp0101s0098, Kaladp0101s0105, Kaladp0101s0116, Kaladp0101s0118, Kaladp0101s0119, Kaladp0101s0134, Kaladp0101s0213, Kaladp0101s0239, Kaladp0101s0265, Kaladp0101s0268,
Kaladp0101s0279, Kaladp0101s0294, Kaladp0102s0004, Kaladp0102s0020, Kaladp0102s0039, Kaladp0102s0045, Kaladp0102s0050, Kaladp0102s0063, Kaladp0102s0066, Kaladp0102s0067, Kaladp0102s0069, Kaladp0102s0090, Kaladp0102s0110, Kaladp0102s0116, Kaladp0102s0119, Kaladp0102s0124, Kaladp0102s0128, Kaladp0102s0133, Kaladp0102s0136, Kaladp0102s0141, Kaladp0102s0146, Kaladp0102s0158, Kaladp0103s0009, Kaladp0116s0001, Kaladp0131s0007,
Kaladp0131s0008, Kaladp0131s0032, Kaladp0131s0039, Kaladp0151s0002, Kaladp0152s0024, Kaladp0158s0003, Kaladp0158s0010, Kaladp0168s0002, Kaladp0172s0002, Kaladp0192s0043, Kaladp0201s0003, Kaladp0208s0016, Kaladp0208s0021, Kaladp0218s0001, Kaladp0232s0002, Kaladp0233s0004, Kaladp0249s0002, Kaladp0253s0001, Kaladp0254s0009, Kaladp0254s0010, Kaladp0254s0011, Kaladp0260s0001, Kaladp0262s0005, Kaladp0262s0019, Kaladp0262s0021,
Kaladp0268s0003, Kaladp0271s0002, Kaladp0279s0002, Kaladp0279s0003, Kaladp0279s0004, Kaladp0316s0003, Kaladp0336s0001, Kaladp0337s0006, Kaladp0344s0004, Kaladp0367s0001, Kaladp0375s0004, Kaladp0375s0019, Kaladp0384s0001, Kaladp0393s0005, Kaladp0393s0007, Kaladp0395s0029, Kaladp0395s0034, Kaladp0418s0019, Kaladp0418s0020, Kaladp0418s0027, Kaladp0424s0003, Kaladp0424s0004, Kaladp0427s0010, Kaladp0439s0002, Kaladp0442s0031,
Kaladp0472s0033, Kaladp0476s0008, Kaladp0476s0018, Kaladp0476s0020, Kaladp0488s0020, Kaladp0488s0025, Kaladp0490s0006, Kaladp0490s0010, Kaladp0490s0011, Kaladp0493s0008, Kaladp0500s0001, Kaladp0515s0028, Kaladp0515s0040, Kaladp0515s0056, Kaladp0515s0066, Kaladp0515s0072, Kaladp0515s0073, Kaladp0515s0124, Kaladp0515s0125, Kaladp0515s0136, Kaladp0515s0169, Kaladp0515s0172, Kaladp0515s0173, Kaladp0515s0176, Kaladp0515s0182,
Kaladp0515s0200, Kaladp0515s0208, Kaladp0515s0228, Kaladp0515s0231, Kaladp0515s0235, Kaladp0520s0009, Kaladp0520s0014, Kaladp0538s0019, Kaladp0538s0032, Kaladp0548s0002, Kaladp0550s0008, Kaladp0550s0010, Kaladp0550s0032, Kaladp0550s0033, Kaladp0550s0042, Kaladp0550s0045, Kaladp0550s0058, Kaladp0550s0068, Kaladp0552s0001, Kaladp0552s0002, Kaladp0562s0001, Kaladp0565s0003, Kaladp0566s0005, Kaladp0574s0007, Kaladp0574s0010,
Kaladp0577s0004, Kaladp0577s0009, Kaladp0577s0018, Kaladp0577s0020, Kaladp0587s0003, Kaladp0589s0001, Kaladp0601s0001, Kaladp0606s0020, Kaladp0607s0012, Kaladp0607s0024, Kaladp0607s0032, Kaladp0607s0033, Kaladp0607s0039, Kaladp0607s0046, Kaladp0607s0050, Kaladp0610s0006, Kaladp0616s0004, Kaladp0630s0008, Kaladp0630s0044, Kaladp0630s0071, Kaladp0664s0001, Kaladp0666s0009, Kaladp0666s0011, Kaladp0666s0037, Kaladp0674s0003,
Kaladp0674s0024, Kaladp0674s0033, Kaladp0674s0068, Kaladp0674s0101, Kaladp0674s0116, Kaladp0674s0134, Kaladp0674s0140, Kaladp0674s0165, Kaladp0674s0166, Kaladp0674s0172, Kaladp0674s0188, Kaladp0674s0196, Kaladp0692s0001, Kaladp0748s0020, Kaladp0748s0021, Kaladp0748s0030, Kaladp0748s0033, Kaladp0773s0006, Kaladp0777s0001, Kaladp0779s0006, Kaladp0779s0018, Kaladp0779s0019, Kaladp0808s0024, Kaladp0808s0031, Kaladp0808s0032,
Kaladp0808s0036, Kaladp0808s0039, Kaladp0808s0044, Kaladp0809s0040, Kaladp0809s0054, Kaladp0809s0084, Kaladp0809s0125, Kaladp0822s0022, Kaladp0822s0023, Kaladp0824s0008, Kaladp0834s0004, Kaladp0840s0009, Kaladp0840s0021, Kaladp0844s0007, Kaladp0844s0010, Kaladp0863s0021, Kaladp0863s0022, Kaladp0864s0007, Kaladp0867s0039, Kaladp0867s0042, Kaladp0868s0009, Kaladp0868s0035, Kaladp0872s0005, Kaladp0872s0030, Kaladp0878s0001,
Kaladp0878s0007, Kaladp0878s0008, Kaladp0878s0050, Kaladp0891s0012, Kaladp0902s0013, Kaladp0902s0015, Kaladp0909s0001, Kaladp0911s0009, Kaladp0921s0004, Kaladp0926s0002, Kaladp0926s0006, Kaladp0930s0003, Kaladp0951s0004, Kaladp0955s0019, Kaladp0967s0029, Kaladp1000s0001, Kaladp1000s0002, Kaladp1002s0001, Kaladp1002s0002, Kaladp1002s0003, Kaladp1002s0004, Kaladp1006s0027, Kaladp1024s0001, Kaladp1038s0004, Kaladp1047s0002,
Kaladp1071s0016, Kaladp1106s0002, Kaladp1129s0018, Kaladp1129s0021, Kaladp1129s0023, Kaladp1129s0037, Kaladp1129s0038, Kaladp1177s0001, Kaladp1184s0001, Kaladp1192s0002, Kaladp1198s0002, Kaladp1198s0004, Kaladp1221s0007, Kaladp1221s0028, Kaladp1221s0031, Kaladp1222s0008, Kaladp1222s0037, Kaladp1222s0040, Kaladp1222s0078, Kaladp1241s0005, Kaladp1246s0005, Kaladp1262s0002, Kaladp1262s0006, Kaladp1262s0011, Kaladp1262s0012,
Kaladp1295s0027, Kaladp1303s0001, Kaladp1314s0003, Kaladp1316s0001, Kaladp1319s0004, Kaladp1319s0005, Kaladp1319s0022, Kaladp1324s0037, Kaladp1324s0038

Regulon: Kaladp0048s0668 targets
